Valine, leucine and isoleucine biosynthesis - Micromonospora chalcea
KEGG pathway mchl00290
Organism: Micromonospora chalcea (Prokaryotes > Bacteria > Actinomycetota > Micromonospora)
Genes are placed on KEGG's reference pathway by orthology. The organism may not use every step.
Class: Metabolism > Amino acid metabolism

Valine/isoleucine biosynthesis, pyruvate => valine / 2-oxobutanoate => isoleucine (module M00019, complete in this genome):
(1) Pyruvate => (S)-2-Acetolactate. (S)-2-Acetolactate + CO2 <=> 2 Pyruvate (R00226, EC 2.2.1.6). Catalysed by acetolactate synthase I/II/III large subunit: PVK74_27695; acetolactate synthase I/III small subunit: ilvN (PVK74_27700).
(2) (S)-2-Acetolactate <=> 3-Hydroxy-3-methyl-2-oxobutanoic acid (R05071, EC 1.1.1.86). Catalysed by ketol-acid reductoisomerase: ilvC (PVK74_27705).
(3) 3-Hydroxy-3-methyl-2-oxobutanoic acid <=> (R)-2,3-Dihydroxy-3-methylbutanoate. (R)-2,3-Dihydroxy-3-methylbutanoate + NADP+ <=> 3-Hydroxy-3-methyl-2-oxobutanoic acid + NADPH + H+ (R04440, EC 1.1.1.86). Catalysed by ketol-acid reductoisomerase: ilvC.
  Alternative to steps 2-3: (S)-2-Acetolactate => (R)-2,3-Dihydroxy-3-methylbutanoate. (R)-2,3-Dihydroxy-3-methylbutanoate + NADP+ <=> (S)-2-Acetolactate + NADPH + H+ (R04439, EC 1.1.1.86). Catalysed by ketol-acid reductoisomerase: ilvC.
(4) (R)-2,3-Dihydroxy-3-methylbutanoate => 3-Methyl-2-oxobutanoic acid. (R)-2,3-Dihydroxy-3-methylbutanoate <=> 3-Methyl-2-oxobutanoic acid + H2O (R04441, EC 4.2.1.9). Catalysed by dihydroxy-acid dehydratase: ilvD (PVK74_27685).
(5) 3-Methyl-2-oxobutanoic acid => L-Valine. L-Valine + 2-Oxoglutarate <=> 3-Methyl-2-oxobutanoic acid + L-Glutamate (R01214, EC 2.6.1.42). Catalysed by branched-chain amino acid aminotransferase: PVK74_27730.
(6) New starting compound: 2-Oxobutanoate => (S)-2-Aceto-2-hydroxybutanoate. Pyruvate + 2-Oxobutanoate <=> (S)-2-Aceto-2-hydroxybutanoate + CO2 (R08648, EC 2.2.1.6). Catalysed by acetolactate synthase I/II/III large subunit: PVK74_27695; acetolactate synthase I/III small subunit: ilvN.
(7) (S)-2-Aceto-2-hydroxybutanoate <=> (R)-3-Hydroxy-3-methyl-2-oxopentanoate (R05069, EC 1.1.1.86). Catalysed by ketol-acid reductoisomerase: ilvC.
(8) (R)-3-Hydroxy-3-methyl-2-oxopentanoate <=> (R)-2,3-Dihydroxy-3-methylpentanoate. (R)-2,3-Dihydroxy-3-methylpentanoate + NADP+ <=> (R)-3-Hydroxy-3-methyl-2-oxopentanoate + NADPH + H+ (R05068, EC 1.1.1.86). Catalysed by ketol-acid reductoisomerase: ilvC.
(9) (R)-2,3-Dihydroxy-3-methylpentanoate => (S)-3-Methyl-2-oxopentanoic acid. (R)-2,3-Dihydroxy-3-methylpentanoate <=> (S)-3-Methyl-2-oxopentanoic acid + H2O (R05070, EC 4.2.1.9). Catalysed by dihydroxy-acid dehydratase: ilvD.
(10) (S)-3-Methyl-2-oxopentanoic acid => L-Isoleucine. L-Isoleucine + 2-Oxoglutarate <=> (S)-3-Methyl-2-oxopentanoic acid + L-Glutamate (R02199, EC 2.6.1.42). Catalysed by branched-chain amino acid aminotransferase: PVK74_27730.

Leucine biosynthesis, 2-oxoisovalerate => 2-oxoisocaproate (module M00432, complete in this genome):
(1) 3-Methyl-2-oxobutanoic acid + Acetyl-CoA => alpha-Isopropylmalate. alpha-Isopropylmalate + CoA <=> Acetyl-CoA + 3-Methyl-2-oxobutanoic acid + H2O (R01213, EC 2.3.3.13). Catalysed by 2-isopropylmalate synthase: leuA (PVK74_19850), cimA (PVK74_27755).
(2) alpha-Isopropylmalate <=> (2R,3S)-3-Isopropylmalate. alpha-Isopropylmalate <=> 2-Isopropylmaleate + H2O (R03968, EC 4.2.1.33). Catalysed by 3-isopropylmalate/(R)-2-methylmalate dehydratase large subunit: leuC (PVK74_27845); 3-isopropylmalate/(R)-2-methylmalate dehydratase small subunit: leuD (PVK74_27850). Then: (2R,3S)-3-Isopropylmalate <=> 2-Isopropylmaleate + H2O (R04001, EC 4.2.1.33). Catalysed by 3-isopropylmalate/(R)-2-methylmalate dehydratase large subunit: leuC; 3-isopropylmalate/(R)-2-methylmalate dehydratase small subunit: leuD.
(3) (2R,3S)-3-Isopropylmalate => 4-Methyl-2-oxopentanoate. (2R,3S)-3-Isopropylmalate + NAD+ <=> (2S)-2-Isopropyl-3-oxosuccinate + NADH + H+ (R04426, EC 1.1.1.85). Catalysed by 3-isopropylmalate dehydrogenase: PVK74_15710, PVK74_27725. Then: 4-Methyl-2-oxopentanoate + CO2 <=> (2S)-2-Isopropyl-3-oxosuccinate (R01652). Non-enzymatic.

Isoleucine biosynthesis, pyruvate => 2-oxobutanoate (module M00535, partly present):
(1) Pyruvate => (R)-2-Methylmalate. Reaction R07399. No gene is listed for this step.
(2) (R)-2-Methylmalate => 2-Methylmaleate. (R)-2-Methylmalate <=> 2-Methylmaleate + H2O (R03896, EC 4.2.1.35). Catalysed by 3-isopropylmalate/(R)-2-methylmalate dehydratase large subunit: leuC; 3-isopropylmalate/(R)-2-methylmalate dehydratase small subunit: leuD.
(3) 2-Methylmaleate => D-erythro-3-Methylmalate. 2-Methylmaleate + H2O <=> D-erythro-3-Methylmalate (R03898, EC 4.2.1.35). Catalysed by 3-isopropylmalate/(R)-2-methylmalate dehydratase large subunit: leuC; 3-isopropylmalate/(R)-2-methylmalate dehydratase small subunit: leuD.
(4) D-erythro-3-Methylmalate => 2-Oxobutanoate. 2-Oxobutanoate + CO2 + NADH + H+ <=> D-erythro-3-Methylmalate + NAD+ (R00994, EC 1.1.1.85). Catalysed by 3-isopropylmalate dehydrogenase: PVK74_15710, PVK74_27725.

Further reactions:
  L-Threonine => 2-Oxobutanoate. L-Threonine <=> 2-Oxobutanoate + Ammonia (R00996, EC 4.3.1.19). Catalysed by threonine dehydratase: PVK74_13360, PVK74_22690, ilvA (PVK74_25920).
  L-Leucine <=> 4-Methyl-2-oxopentanoate. L-Leucine + 2-Oxoglutarate <=> 4-Methyl-2-oxopentanoate + L-Glutamate (R01090, EC 2.6.1.42). Catalysed by branched-chain amino acid aminotransferase: PVK74_27730.

Modules complete in this genome:
  Valine/isoleucine biosynthesis, pyruvate => valine / 2-oxobutanoate => isoleucine (M00019)
  Isoleucine biosynthesis, threonine => 2-oxobutanoate => isoleucine (M00570)
  Leucine biosynthesis, 2-oxoisovalerate => 2-oxoisocaproate (M00432)
